Organism: Triticum aestivum
Source: MapMan bin assignment (PLAZA 5.0)

Genes assigned to this bin (5):
LOC123086908 LOC123091064 LOC123096079 LOC123097893 LOC123175639

MapMan bin: Protein biosynthesis > ribosome biogenesis > small ribosomal subunit (SSU) > SSU processome > pre-40S ribosomal subunit nuclear assembly > assembly factor (UTP7)
Identifier: 17.1.3.2.1.10
Parent bin: Protein biosynthesis > ribosome biogenesis > small ribosomal subunit (SSU) > SSU processome > pre-40S ribosomal subunit nuclear assembly
